# RNA processing > pre-mRNA splicing > spliceosome-associated non-snRNP factor activities > splicing factor (SCL28/30/33)

Organism: Lonicera japonica
Source: MapMan bin assignment (PLAZA 5.0)

Genes assigned to this bin (2):
- Lj1A1135T85
- Lj8C83T18

Identifier: 16.2.6.2
Parent bin: RNA processing > pre-mRNA splicing > spliceosome-associated non-snRNP factor activities
